Pathway: Porphyrin metabolism - Nocardia nova
KEGG pathway nno00860
Organism: Nocardia nova (Prokaryotes > Bacteria > Actinomycetota > Nocardia)
Derived from the reference map by orthology, which does not show that the pathway is active here.
Class: Metabolism > Metabolism of cofactors and vitamins

Porphyrins are a group of chemical compounds with the backbone ring structure consisting of four linked pyrrole units. Metal complexes of porphyrins, as well as those of corrinoids with the one-carbon shorter ring structure, play important biological roles. They include iron-containing heme, magnesium-containing chlorophyll, nickel-containing coenzyme F430 and cobalt-containing cobamide (such as vitamin B12 coenzyme) as shown in this map.

Heme biosynthesis, bacteria, glutamyl-tRNA => coproporphyrin III => heme (module M00926, complete in this genome)
(1) L-Glutamyl-tRNA(Glu) => (S)-4-Amino-5-oxopentanoate. L-Glutamyl-tRNA(Glu) + NADPH + H+ <=> (S)-4-Amino-5-oxopentanoate + tRNA(Glu) + NADP+ (R04109, EC 1.2.1.70). Catalysed by glutamyl-tRNA reductase: hemA (NONO_c70300).
(2) (S)-4-Amino-5-oxopentanoate => 5-Aminolevulinate. 5-Aminolevulinate <=> (S)-4-Amino-5-oxopentanoate (R02272, EC 5.4.3.8). Catalysed by glutamate-1-semialdehyde 2,1-aminomutase: NONO_c18190, NONO_c36900, hemL (NONO_c70200).
(3) 5-Aminolevulinate => Porphobilinogen. 2 5-Aminolevulinate <=> Porphobilinogen + 2 H2O (R00036, EC 4.2.1.24). Catalysed by porphobilinogen synthase: hemB (NONO_c70260).
(4) Porphobilinogen => Hydroxymethylbilane. 4 Porphobilinogen + H2O <=> Hydroxymethylbilane + 4 Ammonia (R00084, EC 2.5.1.61). Catalysed by hydroxymethylbilane synthase: hemC (NONO_c70290).
(5) Hydroxymethylbilane => Uroporphyrinogen III. Hydroxymethylbilane <=> Uroporphyrinogen III + H2O (R03165, EC 4.2.1.75). Catalysed by uroporphyrinogen-III synthase: hemD1 (NONO_c14160); uroporphyrinogen III methyltransferase / synthase: hemD2 (NONO_c70280).
(6) Uroporphyrinogen III => Coproporphyrinogen III. Uroporphyrinogen III <=> Coproporphyrinogen III + 4 CO2 (R03197, EC 4.1.1.37). Catalysed by uroporphyrinogen decarboxylase: hemE (NONO_c52600).
(7) Coproporphyrinogen III => Coproporphyrin III. Coproporphyrinogen III + 3 Oxygen <=> Coproporphyrin III + 3 Hydrogen peroxide (R04178, EC 1.3.3.15). Catalysed by protoporphyrinogen/coproporphyrinogen III oxidase: hemY (NONO_c52580).
(8) Coproporphyrin III => Fe-coproporphyrin III. Fe-coproporphyrin III + 2 H+ <=> Coproporphyrin III + Fe2+ (R11329, EC 4.99.1.9). Catalysed by protoporphyrin/coproporphyrin ferrochelatase: hemH (NONO_c41260).
(9) Fe-coproporphyrin III => Heme. Fe-coproporphyrin III + 2 Hydrogen peroxide <=> Heme + 2 CO2 + 4 H2O (R11522, EC 1.3.98.5). Catalysed by hydrogen peroxide-dependent heme synthase: NONO_c52570.

Siroheme biosynthesis, glutamyl-tRNA => siroheme (module M00846, complete in this genome)
(1) L-Glutamyl-tRNA(Glu) => (S)-4-Amino-5-oxopentanoate. Reaction R04109 (hemA), as in step 1 of module M00926.
(2) (S)-4-Amino-5-oxopentanoate => 5-Aminolevulinate. Reaction R02272 (NONO_c18190, NONO_c36900, hemL), as in step 2 of module M00926.
(3) 5-Aminolevulinate => Porphobilinogen. Reaction R00036 (hemB), as in step 3 of module M00926.
(4) Porphobilinogen => Hydroxymethylbilane. Reaction R00084 (hemC), as in step 4 of module M00926.
(5) Hydroxymethylbilane => Uroporphyrinogen III. Reaction R03165 (hemD1, hemD2), as in step 5 of module M00926.
(6) Uroporphyrinogen III => Precorrin 2. 2 S-Adenosyl-L-methionine + Uroporphyrinogen III <=> 2 S-Adenosyl-L-homocysteine + Precorrin 2 (R03194, EC 2.1.1.107). Catalysed by uroporphyrin-III C-methyltransferase / precorrin-2 dehydrogenase / sirohydrochlorin ferrochelatase: NONO_c55100; uroporphyrinogen III methyltransferase / synthase: hemD2.
(7) Precorrin 2 => Sirohydrochlorin. Precorrin 2 + NAD+ <=> Sirohydrochlorin + NADH + H+ (R03947, EC 1.3.1.76). Catalysed by uroporphyrin-III C-methyltransferase / precorrin-2 dehydrogenase / sirohydrochlorin ferrochelatase: NONO_c55100.
(8) Sirohydrochlorin => Siroheme. Siroheme + 2 H+ <=> Fe2+ + Sirohydrochlorin (R02864, EC 4.99.1.4). Catalysed by uroporphyrin-III C-methyltransferase / precorrin-2 dehydrogenase / sirohydrochlorin ferrochelatase: NONO_c55100.

Cobalamin biosynthesis, aerobic, uroporphyrinogen III => precorrin 2 => cobyrinate a,c-diamide (module M00925, partly present)
(1) Uroporphyrinogen III => Precorrin 2. Reaction R03194 (NONO_c55100, hemD2), as in step 6 of module M00846.
(2) Precorrin 2 => Precorrin 3A. S-Adenosyl-L-methionine + Precorrin 2 <=> S-Adenosyl-L-homocysteine + Precorrin 3A + H+ (R03948, EC 2.1.1.130). Catalysed by precorrin-2 C20-methyltransferase / precorrin-3B C17-methyltransferase: cobIJ (NONO_c34250).
(3) Precorrin 3A => Precorrin 3B. Precorrin 3A + Oxygen + NADH + H+ <=> Precorrin 3B + NAD+ + H2O (R05217, EC 1.14.13.83). Catalysed by precorrin-3B synthase: NONO_c34280.
(4) Precorrin 3B => Precorrin 4. S-Adenosyl-L-methionine + Precorrin 3B <=> S-Adenosyl-L-homocysteine + Precorrin 4 (R05180, EC 2.1.1.131). Catalysed by precorrin-2 C20-methyltransferase / precorrin-3B C17-methyltransferase: cobIJ.
(5) Precorrin 4 => Precorrin 5. S-Adenosyl-L-methionine + Precorrin 4 <=> S-Adenosyl-L-homocysteine + Precorrin 5 (R05181, EC 2.1.1.133). Catalysed by precorrin-4/cobalt-precorrin-4 C11-methyltransferase: cobM (NONO_c68410).
(6) Precorrin 5 => Precorrin 6X. Precorrin 6X + Acetate + S-Adenosyl-L-homocysteine <=> Precorrin 5 + S-Adenosyl-L-methionine + H2O (R05219, EC 2.1.1.152). Catalysed by precorrin-6A synthase: NONO_c68260.
(7) Precorrin 6X => Precorrin 6Y. Precorrin 6Y + NADP+ <=> Precorrin 6X + NADPH + H+ (R05150, EC 1.3.1.54). Catalysed by precorrin-6A/cobalt-precorrin-6A reductase: cobK (NONO_c34230).
(8) Precorrin 6Y => Precorrin 8X. 2 S-Adenosyl-L-methionine + Precorrin 6Y <=> 2 S-Adenosyl-L-homocysteine + Precorrin 8X + CO2 (R05149, EC 2.1.1.132). Catalysed by precorrin-6B C5,15-methyltransferase / cobalt-precorrin-6B C5,C15-methyltransferase: cobL (NONO_c34220).
(9) Precorrin 8X <=> Hydrogenobyrinate (R05177, EC 5.4.99.61). Catalysed by precorrin-8X/cobalt-precorrin-8 methylmutase: cobH (NONO_c34260).
(10) Hydrogenobyrinate => Hydrogenobyrinate a,c diamide. Hydrogenobyrinate + 2 L-Glutamine + 2 ATP + 2 H2O <=> Hydrogenobyrinate a,c diamide + 2 Orthophosphate + 2 L-Glutamate + 2 ADP (R05224, EC 6.3.5.9). Catalysed by cobyrinic acid a,c-diamide synthase: NONO_c55190.
(11) Hydrogenobyrinate a,c diamide => Cob(II)yrinate a,c diamide. Hydrogenobyrinate a,c diamide + Cobalt ion + ATP + H2O <=> Cob(II)yrinate a,c diamide + Orthophosphate + ADP + H+ (R05227, EC 6.6.1.2). Catalysed by cobaltochelatase CobN: cobN (NONO_c34310).

Heme biosynthesis, plants and bacteria, glutamate => heme (module M00121, partly present)
(1) L-Glutamate => L-Glutamyl-tRNA(Glu). tRNA(Glu) + L-Glutamate + ATP <=> L-Glutamyl-tRNA(Glu) + Diphosphate + AMP (R05578, EC 6.1.1.17). Catalysed by glutamyl-tRNA synthetase: gluQ (NONO_c02290), gltX (NONO_c56790).
(2) L-Glutamyl-tRNA(Glu) => (S)-4-Amino-5-oxopentanoate. Reaction R04109 (hemA), as in step 1 of module M00926.
(3) (S)-4-Amino-5-oxopentanoate => 5-Aminolevulinate. Reaction R02272 (NONO_c18190, NONO_c36900, hemL), as in step 2 of module M00926.
(4) 5-Aminolevulinate => Porphobilinogen. Reaction R00036 (hemB), as in step 3 of module M00926.
(5) Porphobilinogen => Hydroxymethylbilane. Reaction R00084 (hemC), as in step 4 of module M00926.
(6) Hydroxymethylbilane => Uroporphyrinogen III. Reaction R03165 (hemD1, hemD2), as in step 5 of module M00926.
(7) Uroporphyrinogen III => Coproporphyrinogen III. Reaction R03197 (hemE), as in step 6 of module M00926.
(8) Coproporphyrinogen III => Protoporphyrinogen IX. Reaction R03220 or R06895. No gene is listed for this step.
(9) Protoporphyrinogen IX => Protoporphyrin. Protoporphyrinogen IX + 3 Oxygen <=> Protoporphyrin + 3 Hydrogen peroxide (R03222, EC 1.3.3.4). Catalysed by protoporphyrinogen/coproporphyrinogen III oxidase: hemY. Alternatively: Protoporphyrinogen IX + 3 Quinone <=> Protoporphyrin + 3 Hydroquinone (R09489, EC 1.3.5.3). Catalysed by menaquinone-dependent protoporphyrinogen oxidase: NONO_c35320, NONO_c48910.
(10) Protoporphyrin => Heme. Protoporphyrin + Fe2+ <=> Heme + 2 H+ (R00310, EC 4.98.1.1). Catalysed by protoporphyrin/coproporphyrin ferrochelatase: hemH.

Cobalamin biosynthesis, cobyrinate a,c-diamide => cobalamin (module M00122, partly present)
(1) Cob(II)yrinate a,c diamide => Adenosyl cobyrinate a,c diamide. 2 ATP + 2 Cob(II)yrinate a,c diamide + [Reduced NADPH---hemoprotein reductase] <=> 2 Triphosphate + 2 Adenosyl cobyrinate a,c diamide + [Oxidized NADPH---hemoprotein reductase] (R12184, EC 2.5.1.17). Catalysed by cob(I)alamin adenosyltransferase: NONO_c12620; cob(I)alamin adenosyltransferase: NONO_c55200.
(2) Adenosyl cobyrinate a,c diamide => Adenosyl cobyrinate hexaamide. Adenosyl cobyrinate a,c diamide + 4 L-Glutamine + 4 ATP + 4 H2O <=> Adenosyl cobyrinate hexaamide + 4 L-Glutamate + 4 Orthophosphate + 4 ADP (R05225, EC 6.3.5.10). Catalysed by adenosylcobyric acid synthase: cobQ (NONO_c55280).
(3) Adenosyl cobyrinate hexaamide => Adenosyl cobinamide. ATP + Adenosyl cobyrinate hexaamide + (R)-1-Aminopropan-2-ol <=> ADP + Orthophosphate + Adenosyl cobinamide (R07302, EC 6.3.1.10). Catalysed by adenosylcobinamide-phosphate synthase: cobD (NONO_c21440).
(4) Adenosyl cobinamide => Adenosyl cobinamide phosphate. Reaction R05221 or R06558. No gene is listed for this step.
* Alternative to steps 3-4: Adenosyl cobyrinate hexaamide => Adenosyl cobinamide phosphate. Adenosyl cobyrinate hexaamide + D-1-Aminopropan-2-ol O-phosphate + ATP <=> Adenosyl cobinamide phosphate + ADP + Orthophosphate (R06529, EC 6.3.1.10). Catalysed by adenosylcobinamide-phosphate synthase: cobD.
(5) Adenosyl cobinamide phosphate => Adenosine-GDP-cobinamide. Reaction R05222. No gene is listed for this step.
(6) New starting compound: Dimethylbenzimidazole => N1-(5-Phospho-alpha-D-ribosyl)-5,6-dimethylbenzimidazole. Nicotinate D-ribonucleotide + Dimethylbenzimidazole <=> Nicotinate + N1-(5-Phospho-alpha-D-ribosyl)-5,6-dimethylbenzimidazole + H+ (R04148, EC 2.4.2.21). Catalysed by nicotinate-nucleotide--dimethylbenzimidazole phosphoribosyltransferase: NONO_c22910.
(7) N1-(5-Phospho-alpha-D-ribosyl)-5,6-dimethylbenzimidazole => alpha-Ribazole. N1-(5-Phospho-alpha-D-ribosyl)-5,6-dimethylbenzimidazole + H2O <=> alpha-Ribazole + Orthophosphate (R04594, EC 3.1.3.73). Catalysed by ribonuclease H / adenosylcobalamin/alpha-ribazole phosphatase: NONO_c21510.
(8) Adenosine-GDP-cobinamide + alpha-Ribazole => Cobamide coenzyme. Cobamide coenzyme + GMP <=> Adenosine-GDP-cobinamide + alpha-Ribazole (R05223, EC 2.7.8.26). Catalysed by adenosylcobinamide-GDP ribazoletransferase: NONO_c22920.

Further reactions
* Cobalt-sirohydrochlorin => Cobalt-factor III. Cobalt-sirohydrochlorin + S-Adenosyl-L-methionine <=> Cobalt-factor III + S-Adenosyl-L-homocysteine (R05808, EC 2.1.1.151). Catalysed by precorrin-2 C20-methyltransferase / precorrin-3B C17-methyltransferase: cobIJ.
* Cobalt-precorrin 4 => Cobalt-precorrin 5A. Cobalt-precorrin 4 + S-Adenosyl-L-methionine <=> Cobalt-precorrin 5A + S-Adenosyl-L-homocysteine (R05810, EC 2.1.1.271). Catalysed by precorrin-4/cobalt-precorrin-4 C11-methyltransferase: cobM.
* Cobalt-precorrin 5A => Cobalt-precorrin 5B. Cobalt-precorrin 5A + H2O <=> Cobalt-precorrin 5B + Acetaldehyde (R07772, EC 3.7.1.12). Catalysed by cobalt-precorrin 5A hydrolase: NONO_c55180.
* Cobalt-precorrin 6 => Cobalt-dihydro-precorrin 6. Cobalt-precorrin 6 + NADH + H+ <=> Cobalt-dihydro-precorrin 6 + NAD+ (R05812, EC 1.3.1.106). Catalysed by precorrin-6A/cobalt-precorrin-6A reductase: cobK.
* Cobalt-dihydro-precorrin 6 => Cobalt-precorrin 7. Cobalt-dihydro-precorrin 6 + S-Adenosyl-L-methionine <=> Cobalt-precorrin 7 + S-Adenosyl-L-homocysteine + CO2 (R07774, EC 2.1.1.196). Catalysed by precorrin-6B C5,15-methyltransferase / cobalt-precorrin-6B C5,C15-methyltransferase: cobL.
* Cobalt-precorrin 7 => Cobalt-precorrin 8. Cobalt-precorrin 7 + S-Adenosyl-L-methionine <=> Cobalt-precorrin 8 + S-Adenosyl-L-homocysteine (R07775, EC 2.1.1.289). Catalysed by precorrin-6B C5,15-methyltransferase / cobalt-precorrin-6B C5,C15-methyltransferase: cobL.
* Cobalt-precorrin 8 <=> Cobyrinate (R05814, EC 5.4.99.60). Catalysed by precorrin-8X/cobalt-precorrin-8 methylmutase: cobH.
* Cobyrinate => Cob(II)yrinate a,c diamide. Cobyrinate + 2 L-Glutamine + 2 ATP + 2 H2O <=> Cob(II)yrinate a,c diamide + 2 L-Glutamate + 2 ADP + 2 Orthophosphate (R05815, EC 6.3.5.11). Catalysed by cobyrinic acid a,c-diamide synthase: NONO_c55190.
* Cob(I)yrinate a,c diamide => Adenosyl cobyrinate a,c diamide. Cob(I)yrinate a,c diamide + ATP <=> Adenosyl cobyrinate a,c diamide + Triphosphate (R05220, EC 2.5.1.17). Catalysed by cob(I)alamin adenosyltransferase: NONO_c12620; cob(I)alamin adenosyltransferase: NONO_c55200.
* Uroporphyrinogen I => Coproporphyrinogen I. Uroporphyrinogen I <=> Coproporphyrinogen I + 4 CO2 (R04972, EC 4.1.1.37). Catalysed by uroporphyrinogen decarboxylase: hemE.
* Protoporphyrin => Magnesium protoporphyrin. ATP + Protoporphyrin + Magnesium cation + H2O <=> ADP + Orthophosphate + Magnesium protoporphyrin + 2 H+ (R03877, EC 6.6.1.1). Catalysed by magnesium chelatase subunit D: NONO_c55210; magnesium chelatase subunit I: NONO_c29670.
* Fe2+ => Fe3+. Oxygen + 4 Fe2+ + 4 H+ <=> 4 Fe3+ + 2 H2O (R00078, EC 1.16.3.1). Catalysed by bacterioferritin: bfr (NONO_c43050); bacterioferritin B: NONO_c00910.
* Biliverdin => Bilirubin. Bilirubin + Oxidised coenzyme F420-(gamma-Glu)n <=> Biliverdin + Reduced coenzyme F420-(gamma-Glu)n (R12481, EC 1.3.98.-). Catalysed by F420H(2)-dependent biliverdin reductase: NONO_c34200.
* Heme => Heme O. Heme + H2O + trans,trans-Farnesyl diphosphate <=> Heme O + Diphosphate (R07411, EC 2.5.1.141). Catalysed by heme o synthase: ctaB (NONO_c44490).
* Heme O => Heme A. Heme O + H2O + 2 Acceptor <=> Heme A + 2 Reduced acceptor (R07412, EC 1.17.99.9). Catalysed by heme a synthase: NONO_c44400.
* Heme => Biliverdin + Fe2+. Heme + 6 Reduced ferredoxin + 3 Oxygen + 6 H+ <=> Biliverdin + Fe2+ + CO + 6 Oxidized ferredoxin + 3 H2O (R11579, EC 1.14.15.20). Catalysed by heme oxygenase (biliverdin-producing, ferredoxin): NONO_c31700.
* Cob(I)alamin => Cobamide coenzyme. ATP + Cob(I)alamin <=> Triphosphate + Cobamide coenzyme (R01492, EC 2.5.1.17). Catalysed by cob(I)alamin adenosyltransferase: NONO_c12620; cob(I)alamin adenosyltransferase: NONO_c55200.
* Cobinamide => Adenosyl cobinamide. ATP + Cobinamide <=> Triphosphate + Adenosyl cobinamide (R07268, EC 2.5.1.17). Catalysed by cob(I)alamin adenosyltransferase: NONO_c12620; cob(I)alamin adenosyltransferase: NONO_c55200.

Modules complete in this genome
* Siroheme biosynthesis, glutamyl-tRNA => siroheme (M00846)
* Heme biosynthesis, bacteria, glutamyl-tRNA => coproporphyrin III => heme (M00926)
